EMBL GEMs Erythrobacter luteus KA37: Tyrosine, Tryptophan, and Phenylalanine Metabolism
Organism: Erythrobacter luteus KA37
19 reactions and 19 genes.
The model file names no subsystems; reactions are grouped by the subsystem or pathway that their identifiers have in BiGG, VMH, KEGG or MetaCyc, so a group may be only a fragment of its pathway.

1. 3-deoxy-D-arabino-heptulosonate 7-phosphate synthetase, EC 2.5.1.54
   D-Erythrose 4-phosphate + H2O + Phosphoenolpyruvate -> 2-Dehydro-3-deoxy-D-arabino-heptonate 7-phosphate + Phosphate  (cytosol)
   Genes: WP_047002481.1

2. 3-dehydroquinate synthase, EC 4.2.3.4
   2-Dehydro-3-deoxy-D-arabino-heptonate 7-phosphate -> 3-Dehydroquinate + Phosphate  (cytosol)
   Genes: WP_047002763.1

3. 3-dehydroquinate dehydratase, irreversible, EC 4.2.1.10
   3-Dehydroquinate -> 3-Dehydroshikimate + H2O  (cytosol)
   Genes: WP_047002993.1 or WP_047003449.1

4. Shikimate dehydrogenase, EC 1.1.1.282
   3-Dehydroshikimate + H+ + NADPH <-> NADP+ + Shikimate  (cytosol)
   Genes: WP_047003967.1

5. Shikimate kinase, EC 2.7.1.71
   ATP + Shikimate -> ADP + H+ + Shikimate 5-phosphate  (cytosol)
   Genes: WP_047002764.1

6. 3-phosphoshikimate 1-carboxyvinyltransferase, EC 2.5.1.19
   Phosphoenolpyruvate + Shikimate 5-phosphate <-> 5-O-(1-Carboxyvinyl)-3-phosphoshikimate + Phosphate  (cytosol)
   Genes: WP_047003166.1

7. Chorismate synthase, EC 4.2.3.5
   5-O-(1-Carboxyvinyl)-3-phosphoshikimate -> Chorismate + Phosphate  (cytosol)
   Genes: WP_047003656.1

8. Anthranilate synthase, EC 4.1.3.27
   Chorismate + L-Glutamine -> Anthranilate + L-Glutamate + H+ + Pyruvate  (cytosol)
   Genes: WP_047002870.1 and WP_082124896.1

9. Anthranilate phosphoribosyltransferase, EC 2.4.2.18
   Anthranilate + 5-Phospho-alpha-D-ribose 1-diphosphate -> Diphosphate + N-(5-Phospho-D-ribosyl)anthranilate  (cytosol)
   Genes: WP_047002869.1

10. Phosphoribosylanthranilate isomerase (irreversible), EC 5.3.1.24
   N-(5-Phospho-D-ribosyl)anthranilate -> 1-(2-Carboxyphenylamino)-1-deoxy-D-ribulose 5-phosphate  (cytosol)
   Genes: WP_047003185.1

11. Indole-3-glycerol-phosphate synthase, EC 4.1.1.48
   1-(2-Carboxyphenylamino)-1-deoxy-D-ribulose 5-phosphate + H+ -> C'-(3-Indolyl)-glycerol 3-phosphate + CO2 + H2O  (cytosol)
   Genes: WP_047002868.1

12. Tryptophan synthase (indoleglycerol phosphate), EC 4.2.1.20
   C'-(3-Indolyl)-glycerol 3-phosphate + L-Serine -> Glyceraldehyde 3-phosphate + H2O + L-Tryptophan  (cytosol)
   Genes: WP_047003186.1 and WP_047003187.1

13. Tryptophan synthase (indoleglycerol phosphate), EC 4.2.1.20
   C'-(3-Indolyl)-glycerol 3-phosphate -> Glyceraldehyde 3-phosphate + Indole  (cytosol)
   Genes: WP_047003187.1

14. Tryptophan synthase (indole), EC 4.2.1.20
   Indole + L-Serine -> H2O + L-Tryptophan  (cytosol)
   Genes: WP_047003186.1

15. Phenylalanine transaminase, EC 2.6.1.9
   2-Oxoglutarate + L-Phenylalanine <-> L-Glutamate + Phenylpyruvate  (cytosol)
   Genes: WP_047004610.1

16. Tyrosine transaminase, EC 2.6.1.1, 2.6.1.5, 2.6.1.57
   2-Oxoglutarate + L-Tyrosine <-> 3-(4-Hydroxyphenyl)pyruvate + L-Glutamate  (cytosol)
   Genes: WP_047004610.1

17. Chorismate mutase, EC 5.4.99.5
   Chorismate -> Prephenate  (cytosol)
   Genes: WP_047002692.1

18. Prephenate dehydrogenase, EC 1.3.1.12
   NAD+ + Prephenate -> 3-(4-Hydroxyphenyl)pyruvate + CO2 + NADH  (cytosol)
   Genes: WP_047002692.1 or WP_047003166.1 or WP_047004214.1

19. Prephenate dehydratase, EC 4.2.1.91
   H+ + Prephenate -> CO2 + H2O + Phenylpyruvate  (cytosol)
   Genes: WP_047003637.1

Genes: WP_047002869.1, WP_047002870.1, WP_082124896.1, WP_047002692.1, WP_047003656.1, WP_047002481.1, WP_047002763.1, WP_047002993.1, WP_047003449.1, WP_047002868.1, WP_047004610.1, WP_047003166.1, WP_047004214.1, WP_047003637.1, WP_047003185.1, WP_047003967.1, WP_047002764.1, WP_047003186.1, WP_047003187.1